Gluconeogenesis in Canis lupus familiaris

Class: Carbohydrate biosynthesis. Proteins placed by automatic annotation (unreviewed entries).

Member: phosphoenolpyruvate carboxykinase (GTP) (EC 4.1.1.32). Genes: PCK2 (A0A8I3MN02), PCK1 (A0A8I3QWQ0)
  oxaloacetate + GTP = phosphoenolpyruvate + GDP + CO2 [RHEA:10388]
  L-seryl-[protein] + GTP = O-phospho-L-seryl-[protein] + GDP + H(+) [RHEA:64020]
Member: fructose-bisphosphatase (EC 3.1.3.11). Genes: FBP2 (A0A8I3MS60), FBP1 (A0A8I3MWF0)
  beta-D-fructose 1,6-bisphosphate + H2O = beta-D-fructose 6-phosphate + phosphate [RHEA:11064]
Member: glucose-6-phosphatase (EC 3.1.3.9). Genes: G6PC1 (A0A8I3MZQ1), G6PC2 (A0A8I3PK19)
  D-glucose 6-phosphate + H2O = D-glucose + phosphate [RHEA:16689]
Member: triose-phosphate isomerase (EC 5.3.1.1); methylglyoxal synthase (EC 4.2.3.3). Genes: TPI1 (A0A346M2B2)
  D-glyceraldehyde 3-phosphate = dihydroxyacetone phosphate [RHEA:18585]
  dihydroxyacetone phosphate = methylglyoxal + phosphate [RHEA:17937]
Member: pyruvate carboxylase (EC 6.4.1.1). Genes: PC (A0A8I3NKU2)
  hydrogencarbonate + pyruvate + ATP = oxaloacetate + ADP + phosphate + H(+) [RHEA:20844]
Other members. Genes: PCK2 (A0A8I3MT45), G6PC3 (A0A8I3ND17)
